One subsystem of EMBL GEMs Pasteurella skyensis DSM 24204, a genome-scale metabolic model of Pasteurella skyensis DSM 24204: 13 reactions and 11 genes.
The model file names no subsystems; reactions are grouped by the subsystem or pathway that their identifiers have in BiGG, VMH, KEGG or MetaCyc, so a group may be only a fragment of its pathway.

1. Beta-D-Glucose-6-phosphate NADP+ 1-oxoreductase, EC 1.1.1.49
   NADP+ + Beta D glucose 6 phosphate → 6-phospho-D-glucono-1,5-lactone + H+ + NADPH  (cytosol)
   Genes: zwf

2. Glucose 6-phosphate dehydrogenase, EC 1.1.1.49
   D-Glucose 6-phosphate + NADP+ ⇌ 6-phospho-D-glucono-1,5-lactone + H+ + NADPH  (cytosol)
   Genes: zwf

3. 6-phosphogluconolactonase, EC 3.1.1.31
   6-phospho-D-glucono-1,5-lactone + H2O → 6-Phospho-D-gluconate + H+  (cytosol)
   Genes: pgl

4. 6-phosphogluconate dehydratase, EC 4.2.1.12
   6-Phospho-D-gluconate → 2-Dehydro-3-deoxy-D-gluconate 6-phosphate + H2O  (cytosol)

5. 2-dehydro-3-deoxy-phosphogluconate aldolase, EC 4.1.2.55
   2-Dehydro-3-deoxy-D-gluconate 6-phosphate → Glyceraldehyde 3-phosphate + Pyruvate  (cytosol)
   Genes: A6B44_RS00560

6. Transaldolase, EC 2.2.1.2
   Glyceraldehyde 3-phosphate + Sedoheptulose 7-phosphate ⇌ D-Erythrose 4-phosphate + D-Fructose 6-phosphate  (cytosol)
   Genes: tal

7. Sedoheptulose 1,7-bisphosphate D-glyceraldehyde-3-phosphate-lyase, EC 4.1.2.13
   Sedoheptulose 1,7-bisphosphate ⇌ Dihydroxyacetone phosphate + D-Erythrose 4-phosphate  (cytosol)
   Genes: fbaA

8. Transketolase, EC 2.2.1.1
   D-Erythrose 4-phosphate + D-Xylulose 5-phosphate ⇌ D-Fructose 6-phosphate + Glyceraldehyde 3-phosphate  (cytosol)
   Genes: tkt

9. Transketolase, EC 2.2.1.1
   Alpha-D-Ribose 5-phosphate + D-Xylulose 5-phosphate ⇌ Glyceraldehyde 3-phosphate + Sedoheptulose 7-phosphate  (cytosol)
   Genes: tkt

10. Phosphofructokinase (s7p), EC 2.7.1.11
   ATP + Sedoheptulose 7-phosphate → ADP + H+ + Sedoheptulose 1,7-bisphosphate  (cytosol)
   Genes: pfkA

11. Phosphogluconate dehydrogenase, EC 1.1.1.44
   6-Phospho-D-gluconate + NADP+ → CO2 + NADPH + D-Ribulose 5-phosphate  (cytosol)
   Genes: gnd

12. Ribulose 5-phosphate 3-epimerase, EC 5.1.3.1
   D-Ribulose 5-phosphate ⇌ D-Xylulose 5-phosphate  (cytosol)
   Genes: A6B44_RS08195 or rpe

13. Ribose-5-phosphate isomerase, EC 5.3.1.6
   Alpha-D-Ribose 5-phosphate ⇌ D-Ribulose 5-phosphate  (cytosol)
   Genes: rpiA

Subsystem: Pentose phosphate pathway